# Vesicle trafficking > post-Golgi trafficking > vesicle tethering > RAB-GTPase activities > B-class RAB GTPase

Organism: Beta vulgaris
Source: MapMan bin assignment (PLAZA 5.0)

Genes assigned to this bin (1):
- EL10Ac7g16919

Identifier: 22.3.4.1.2
Parent bin: Vesicle trafficking > post-Golgi trafficking > vesicle tethering > RAB-GTPase activities
